Corynebacterium tuberculostearicum CTNIH13
==========================================

Carbohydrate-active enzymes of this genome, by CAZy family (locus or protein name [GenBank protein]).
Taxonomy ID: 38304
Lineage: cellular organisms; Bacteria; Bacillati; Actinomycetota; Actinomycetes; Mycobacteriales; Corynebacteriaceae; Corynebacterium
Glycoside Hydrolases (GH) in 16 proteins; GlycosylTransferases (GT) in 30 proteins; Carbohydrate Esterases (CE) in 6 proteins; Carbohydrate-Binding Modules (CBM) in 2 proteins

GH3 (1): J8244_00340 [WKE50822.1]
GH13 (2): J8244_03895 [WKE51458.1]; J8244_06115 [WKE49743.1]
GH25 (2): J8244_06155 [WKE49750.1]; J8244_09350 [WKE50326.1]
GH32 (1): J8244_05660 [WKE51773.1]
GH76 (1): J8244_00090 [WKE50778.1]
GH77 (1): J8244_10075 (MalQ) [WKE50456.1]
GHnc (6): J8244_09385 [WKE50333.1]; J8244_04630 [WKE51582.1]; J8244_05005 [WKE51650.1]; J8244_05240 [WKE51694.1]; J8244_08275 (fragment) [WKE50124.1]; J8244_04710 [WKE51597.1]
GT2 (4): J8244_04210 [WKE51513.1]; J8244_01840 [WKE51091.1]; J8244_07020 [WKE49902.1]; J8244_00475 [WKE50846.1]
GT2+GT2 (1): J8244_09795 [WKE50408.1]
GT4 (8): J8244_05665 (GlgA) [WKE51774.1]; J8244_09870 (fragment) [WKE50419.1]; J8244_00375 [WKE50827.1]; J8244_07745 [WKE50033.1]; J8244_02875 [WKE51865.1]; J8244_09865 [WKE50418.1]; J8244_09060 [WKE50272.1]; J8244_02625 (MshA) [WKE51222.1]
GT4+GT4 (1): J8244_09825 [WKE50414.1]
GT20 (1): J8244_11220 [WKE50661.1]
GT28 (1): J8244_08945 (MurG) [WKE50252.1]
GT35 (1): J8244_08635 [WKE50194.1]
GT39 (1): J8244_04970 [WKE51643.1]
GT51 (2): J8244_00780 [WKE50901.1]; J8244_02250 [WKE51154.1]
GT53 (1): J8244_01795 [WKE51082.1]
GT81 (1): J8244_05640 [WKE51769.1]
GT85 (1): J8244_01800 [WKE51083.1]
GT87 (3): J8244_09040 (fragment) [WKE50268.1]; J8244_11580 [WKE50731.1]; J8244_06285 [WKE49774.1]
GT89 (1): J8244_00460 [WKE50843.1]
GT119 (2): J8244_08950 [WKE50253.1]; J8244_01380 [WKE51009.1]
GTnc (1): J8244_09840 [WKE51947.1]
CE1 (2): J8244_00455 [WKE50842.1]; J8244_00440 [WKE50840.1]
CE4 (1): J8244_01475 [WKE51027.1]
CE9 (1): J8244_02440 [WKE51862.1]
CE14 (2): J8244_05325 (McA) [WKE51710.1]; J8244_05565 [WKE51756.1]
CBM48+GH13 (2): J8244_06110 (GlgB) [WKE49742.1]; J8244_08750 (GlgX) [WKE51935.1]